A KEGG organism pathway
Organism: Ichthyobacterium seriolicida (Prokaryotes > Bacteria > Bacteroidota > Ichthyobacterium)
Derived from the reference map by orthology, which does not show that the pathway is active here.

Reactions:
  1-Acyl-sn-glycerol 3-phosphate => Phosphatidate. Phosphatidate + CoA <=> 1-Acyl-sn-glycerol 3-phosphate + Acyl-CoA (R02241, EC 2.3.1.51). Catalysed by 1-acyl-sn-glycerol-3-phosphate acyltransferase: JBKA6_0967.
  Glycerol => sn-Glycerol 3-phosphate. ATP + Glycerol <=> ADP + sn-Glycerol 3-phosphate (R00847, EC 2.7.1.30). Catalysed by glycerol kinase: JBKA6_0901.

Compounds on the reference map, across all species:
UDP-glucose; Acyl-CoA; sn-Glycerol 3-phosphate; D-Glucose 1-phosphate; Glycerone phosphate; Glycerol; Fatty acid; Acyl-[acyl-carrier protein]; Glycerone; 3-Phospho-D-glycerate; D-Glycerate; Phosphatidate; Triacylglycerol; D-Glyceraldehyde; 2-Phospho-D-glycerate; 1,2-Diacyl-sn-glycerol; 1-Acyl-sn-glycerol 3-phosphate; 3-Hydroxypropanal; 1-Acylglycerol; Acyl phosphate; Propane-1,3-diol; 1,2-Diacyl-3-beta-D-galactosyl-sn-glycerol; 3-D-Glucosyl-1,2-diacylglycerol; 2-Acyl-3-O-(beta-D-galactosyl)-sn-glycerol; 1,2-Diacyl-3-[3-(alpha-D-N-acetylneuraminyl)-beta-D-galactosyl]-sn-glycerol; 3-beta-D-Galactosyl-sn-glycerol; Digalactosyl-diacylglycerol; Acyl1-monogalactosyl-diacylglycerol; Diglucosyldiacylglycerol; Glycerophosphoglycoglycerolipid; Lipoteichoic acid; 1,2-Diacyl-3-alpha-D-glucosyl-sn-glycerol; alpha-Kojibiosyldiacylglycerol; UDP-6-sulfoquinovose; Sulfoquinovosyldiacylglycerol; Glycerophosphoglycoglycerolipid; Lipoteichoic acid; 1,2-Diacyl-3-O-[beta-D-galactosyl-(1->6)-beta-D-galactosyl]-sn-glycerol

This pathway is Glycerolipid metabolism - Ichthyobacterium seriolicida.
KEGG pathway ise00561
Class: Metabolism > Lipid metabolism

Related pathways:
  Glycolysis / Gluconeogenesis; Fatty acid degradation; Glycerophospholipid metabolism
